Protein biosynthesis > organelle machinery > mitochondrial ribosome biogenesis > small ribosomal subunit proteome > component uS11m
Beta vulgaris subsp. vulgaris, MapMan bin assignment (MapMan store resource 534)

Identifier: 17.6.1.3.10
Parent bin: Protein biosynthesis > organelle machinery > mitochondrial ribosome biogenesis > small ribosomal subunit proteome

Genes assigned to this bin (1):
- bv7_168200_ogcq
